# Chromatin organisation > histone chaperone activities > CAF1 histone chaperone complex > component CAF1a/FAS1

Organism: Cucumis sativus L.
Source: MapMan bin assignment (PLAZA 5.0)

Genes assigned to this bin (1):
- CsaV3_2G010280

Identifier: 12.2.1.1
Parent bin: Chromatin organisation > histone chaperone activities > CAF1 histone chaperone complex
